Organism: Brassica napus
Source: PlantRegMap
Method: promoter motif matches that lie in conserved elements or pass the FunTFBS conservation filter

Targets with a functional binding site (FunTFBS) (133):
BnaA01g09480D, BnaA01g09840D, BnaA01g24690D, BnaA01g34980D, BnaA02g00900D, BnaA02g02430D, BnaA02g12700D, BnaA02g20390D, BnaA02g30620D, BnaA03g07000D, BnaA03g28960D, BnaA03g35840D, BnaA03g36220D, BnaA03g37350D, BnaA03g57180D, BnaA04g02880D, BnaA04g16810D, BnaA05g01500D, BnaA05g08600D, BnaA05g08610D, BnaA05g09300D, BnaA05g09310D, BnaA05g10780D, BnaA05g13980D, BnaA05g14140D,
BnaA05g21960D, BnaA05g28480D, BnaA05g35150D, BnaA05g36670D, BnaA06g06500D, BnaA06g11820D, BnaA06g19880D, BnaA06g20640D, BnaA06g21710D, BnaA06g25340D, BnaA07g00860D, BnaA07g01990D, BnaA07g04080D, BnaA07g05590D, BnaA07g09450D, BnaA07g09620D, BnaA07g15460D, BnaA07g23000D, BnaA07g27850D, BnaA08g00740D, BnaA08g07720D, BnaA08g11700D, BnaA08g18960D, BnaA08g18970D, BnaA08g19800D,
BnaA08g23530D, BnaA08g28800D, BnaA09g09900D, BnaA09g29030D, BnaA09g42550D, BNAA09G44110D, BnaA09g47700D, BnaA10g21610D, BnaA10g22750D, BnaA10g26390D, BnaA10g27140D, BnaA10g29640D, BnaAnng05970D, BnaAnng08560D, BnaAnng23500D, BnaAnng40930D, BnaAnng40940D, BnaC01g16140D, BnaC01g18970D, BnaC01g18980D, BnaC01g19980D, BnaC01g42760D, BnaC02g00200D, BnaC02g01010D, BnaC02g12190D,
BnaC02g43530D, BnaC03g04210D, BnaC03g34140D, BnaC03g37020D, BnaC03g43750D, BnaC03g47490D, BnaC03g51810D, BnaC03g57690D, BnaC03g57700D, BnaC03g60660D, BnaC03g77110D, BnaC04g09700D, BnaC04g10700D, BnaC04g12190D, BnaC04g12480D, BnaC04g25410D, BnaC04g40220D, BnaC04g46830D, BnaC04g56110D, BnaC05g03310D, BnaC05g08110D, BnaC05g10600D, BnaC05g13660D, BnaC05g20250D, BnaC05g48100D,
BnaC06g01410D, BnaC06g04550D, BnaC06g10670D, BnaC06g11160D, BnaC06g12330D, BnaC06g21430D, BnaC06g26910D, BnaC06g30490D, BnaC07g01180D, BnaC07g07140D, BnaC07g12300D, BnaC07g14530D, BnaC07g30050D, BnaC07g42230D, BnaC07g45970D, BnaC08g08430D, BnaC08g42160D, BnaC08g42820D, BnaC09g05550D, BnaC09g09780D, BnaC09g09930D, BnaC09g15580D, BnaC09g19030D, BnaC09g45800D, BnaCnng01610D,
BnaCnng01980D, BnaCnng02620D, BnaCnng10780D, BnaCnng16070D, BnaCnng38610D, BnaCnng65550D, BnaUnng02510D, BnaUnng02910D

Regulon: BnaC03g28970D targets
